One subsystem of EMBL GEMs Fontimonas thermophila DSM 23609, a genome-scale metabolic model of Fontimonas thermophila DSM 23609: 3 reactions and 1 gene.
The model file names no subsystems; reactions are grouped by the subsystem or pathway that their identifiers have in BiGG, VMH, KEGG or MetaCyc, so a group may be only a fragment of its pathway.

- NAD+ + R Acetoin => H+ + NADH + Diacetyl in the cytosol. Acetoin dehydrogenase (EC 1.1.1.303), encoded by WP_091535919.1.
- NADP+ + R Acetoin => H+ + NADPH + Diacetyl in the cytosol. Acetoin dehydrogenase, encoded by WP_091535919.1.
- CO2 + H2O <=> H+ + Bicarbonate in the cytosol. HCO3 equilibration reaction (EC 4.2.1.1), spontaneous (no gene).

Subsystem: Butanoate metabolism